A KEGG organism pathway
Organism: Ictidomys tridecemlineatus (thirteen-lined ground squirrel) (Eukaryotes > Animals > Mammals > Rodents)
The steps and any description are KEGG's general ones. This genome's genes are matched to them by orthology.

## Interactions and regulation (reference wiring, genes placed by orthology)
- Key: -> activation, -| inhibition, => induced expression, =| repressed expression, --- binding, -+- dissociation, ..> indirect effect, -/- lost interaction, ... state change.
- Ccl5 group (Ccl5, Ccl8, Ccl14, Ccl16, Ccl15, 101967830 [CCL3], 101968303 [CCL3], 101968920 [CCL8], 101966975 [CCL15_23]) -> 101964209 [CCR1]
- Ccl15 group (Ccl5, Ccl15, Ccl24, Ccl26, Ccl27, Ccl28, 101966975 [CCL15_23], 101971023 [CCL27]) -> Ccr3
- Ccl20 -> Ccr6
- Ccl1 -> Ccr8
- Cxcl8 group (Cxcl8, 101954372 [CXCL1_2_3], 101964412 [CXCL1_2_3], 101954938 [CXCL5_6], 120892254 [IL8]) -> Cxcr1
- Cxcl12 -> Cxcr4/Ackr3/101966519 [CXCR7]
- Il10 -> the complex of Il10rb + Il10ra
- Tnf -> Tnfrsf1a; Tnfrsf1b
- Lta -> Tnfrsf1a; Ltbr; Tnfrsf1b; Tnfrsf14
- Tnfsf14 -> Ltbr; Tnfrsf14
- Ccl17/Ccl22/Ccl5 -> Ccr4
- Ppbp group (Cxcl8, Ppbp, 101954372 [CXCL1_2_3], 101964412 [CXCL1_2_3], 101954938 [CXCL5_6], 120892254 [IL8]) -> Cxcr2
- Il6 -> Il6r
- Ccl8 group (Ccl8, Ccl27, 101968920 [CCL8], 101969207 [CCL2], 101971023 [CCL27]) -> Ccr2
- Ccl25 -> Ccr9/Ackr4
- Il2 -> the complex of Il2rg + Il2rb + Il2ra; the complex of Il2rg + Il2rb
- Tnfsf10 -> 101959922 [TNFRSF10A_B]
- 101967830 [CCL3] group (Ccl5, Ccl8, 101967830 [CCL3], 101968303 [CCL3], 101968597 [CCL4], 101968920 [CCL8]) -> 101965069 [CCR5]
- Ccl27/Ccl28/101971023 [CCL27] -> Ccr10
- Cxcl9 group (Cxcl9, Cxcl10, Cxcl11, Cxcl13, 101954665 [PF4], 110598919 [PF4]) -> Cxcr3
- Cxcl13 -> Cxcr5
- 101970885 [XCL] -> Xcr1
- Il18/Il37/120884951 [IL37] -> the complex of Il18rap + Il18r1
- Ccl19/Ccl21 -> Ackr4/Ccr7
- Cx3cl1 -> Cx3cr1
- Il19/Il20/Il24 -> Il20ra
- Il34 -> Csf1r
- Csf1 -> Csf1r
- Il20/Il24 -> Il22ra1

## Genes
- Tnf (101964913): tumor necrosis factor [K03156]
- Tnfrsf1a (101965886): tumor necrosis factor receptor superfamily member 1A isoform X3 [K03158]
- Ltbr (101965093): tumor necrosis factor receptor superfamily member 3 isoform X1 [K03159]
- Cxcr1 (101956770): C-X-C chemokine receptor type 1 [K04175]
- 101964209: C-C chemokine receptor type 1 [K04176]
- Ccr2 (101964770): C-C chemokine receptor type 2 [K04177]
- Ccr3 (101964482): C-C chemokine receptor type 3 [K04178]
- Ccr4 (101961195): C-C chemokine receptor type 4 [K04179]
- 101965069: C-C chemokine receptor type 5 [K04180]
- Ccr6 (101959496): C-C chemokine receptor type 6 [K04181]
- Ccr7 (101970725): C-C chemokine receptor type 7 [K04182]
- Ccr8 (101955440): C-C chemokine receptor type 8 [K04183]
- Ccr9 (101969825): C-C chemokine receptor type 9 [K04184]
- Ccr10 (101970437): C-C chemokine receptor type 10 [K04185]
- Ackr4 (101967287): atypical chemokine receptor 4 [K04186]
- Cxcr3 (101955160): C-X-C chemokine receptor type 3 [K04188]
- Cxcr4 (101956113): C-X-C chemokine receptor type 4 [K04189]
- Cxcr5 (101961917): C-X-C chemokine receptor type 5 [K04190]
- Cx3cr1 (101955142): CX3C chemokine receptor 1 [K04192]
- Xcr1 (101963928): LOW QUALITY PROTEIN: chemokine XC receptor 1 [K04193]
- 101966519: C-X-C chemokine receptor type 7 (atypical chemokine receptor 3) [K04304]
- Ackr3 (101970549): atypical chemokine receptor 3 [K04304]
- Tnfsf10 (101957838): tumor necrosis factor ligand superfamily member 10 isoform X1 [K04721]
- 101959922: tumor necrosis factor receptor superfamily member 10A/B [K04722]
- Cxcr2 (101956095): C-X-C chemokine receptor type 2 [K05050]
- Il6r (101959639): interleukin-6 receptor subunit alpha [K05055]
- Il6st (101957786): interleukin-6 receptor subunit beta isoform X1 [K05060]
- Il2ra (101977249): interleukin-2 receptor subunit alpha [K05068]
- Il2rb (101974742): interleukin-2 receptor subunit beta [K05069]
- Il2rg (101961679): LOW QUALITY PROTEIN: cytokine receptor common subunit gamma [K05070]
- Csf1r (101964841): macrophage colony-stimulating factor 1 receptor isoform X2 [K05090; EC 2.7.10.1]
- Il10ra (101956762): interleukin-10 receptor subunit alpha isoform X1 [K05134]
- Il10rb (106144817): interleukin-10 receptor subunit beta [K05135]
- Il20ra (101968440): interleukin-20 receptor subunit alpha isoform X4 [K05136]
- Il22ra1 (101971076): interleukin-22 receptor subunit alpha-1 [K05138]
- Tnfrsf1b (101959099): tumor necrosis factor receptor superfamily member 1B [K05141]
- Tnfrsf14 (101969837): tumor necrosis factor receptor superfamily member 14 [K05152]
- Il18r1 (101962720): interleukin-18 receptor 1 [K05173]
- Il18rap (101963003): interleukin 18 receptor accessory protein [K05174]
- Il6 (101955981): LOW QUALITY PROTEIN: interleukin-6 [K05405]
- 101954665: platelet factor 4 [K05407]
- 110598919: platelet factor 4 [K05407]
- 101967830: C-C motif chemokine 3 [K05408]
- 101968303: C-C motif chemokine 3 [K05408]
- Cxcl9 (101962140): C-X-C motif chemokine 9 [K05416]
- Il2 (101967608): interleukin-2 [K05429]
- Il10 (101976177): interleukin-10 [K05443]
- Il19 (101975890): interleukin-19 [K05444]
- Csf1 (101970499): macrophage colony-stimulating factor 1 [K05453]
- Lta (101965595): lymphotoxin-alpha [K05468]
- Tnfsf14 (101961736): tumor necrosis factor ligand superfamily member 14 [K05477]
- Il18 (101961568): interleukin-18 [K05482]
- Il37 (101963966): interleukin-37 [K05485]
- 120884951: interleukin 37 [K05485]
- 101954372: C-X-C motif chemokine 1/2/3 [K05505]
- 101964412: C-X-C motif chemokine 1/2/3 [K05505]
- 101954938: C-X-C motif chemokine 5/6 [K05506]
- 101970885: C motif chemokine [K05507]
- Cx3cl1 (101956323): fractalkine isoform X2 [K05508]
- Ccl15 (101966689): C-C motif chemokine 15 [K05511]
- 101966975: C-C motif chemokine 15/23 [K05511]
- Ccl19 (101955089): C-C motif chemokine 19 [K05512]
- Ccl28 (101956621): C-C motif chemokine 28 [K05513]
- Ccl1 (101968339): C-C motif chemokine 1 [K05514]
- Ppbp (101964687): platelet basic protein [K10029]
- Cxcl8 (101964975): interleukin 8 [K10030]
- 120892254: interleukin 8 [K10030]
- Cxcl12 (101968658): stromal cell-derived factor 1 isoform X1 [K10031]
- Cxcl13 (101970694): C-X-C motif chemokine 13 [K10032]
- Cxcl14 (101972980): C-X-C motif chemokine 14 [K10033]
- Ccl5 (101965805): C-C motif chemokine 5 [K12499]
- Cxcl10 (101962431): C-X-C motif chemokine 10 [K12671]
- Cxcl11 (101969248): C-X-C motif chemokine 11 [K12672]
- 101968597: C-C motif chemokine 4 [K12964]
- Ccl25 (101963155): C-C motif chemokine 25 [K13072]
- 101969207: C-C motif chemokine 2 [K14624]
- Ccl20 (101963326): C-C motif chemokine 20 [K14625]
- Ccl21 (101971318): C-C motif chemokine 21 [K16062]
- 101968920: C-C motif chemokine 8 [K16596]
- Ccl8 (101973726): C-C motif chemokine 8 [K16596]
- Ccl27 (101954821): C-C motif chemokine 27 [K16598]
- 101971023: C-C motif chemokine 27 [K16598]
- Ccl17 (101956611): C-C motif chemokine 17 [K21083]
- Ccl14 (101966401): C-C motif chemokine 14 [K21092]
- Ccl16 (101966104): C-C motif chemokine 16 [K21093]
- Ccl22 (101957195): C-C motif chemokine 22 [K21095]
- Ccl26 (101966535): C-C motif chemokine 26 [K21096]
- Ccl24 (101966622): C-C motif chemokine 24 [K21097]
- Il34 (101966670): interleukin-34 isoform X3 [K22633]
- Il20 (101975418): interleukin-20 [K22667]
- Il24 (101966332): interleukin-24 [K22668]

Name of this pathway: Viral protein interaction with cytokine and cytokine receptor - Ictidomys tridecemlineatus (thirteen-lined ground squirrel)
KEGG pathway iti04061
Class: Environmental Information Processing > Signaling molecules and interaction

Viruses have evolved diverse mechanisms to evade detection and destruction by the immune system, including copying and repurposing host cytokine and cytokine receptor genes. Viral cytokines and cytokine receptors, together with a group of structurally unique, soluble, cytokine-binding or cytokine receptor-binding proteins, represent the three major molecular strategies for subversion and modulation of the host cytokine networks mainly in large DNA viruses. Viral cytokines and cytokine receptor homologs, including other binding proteins, may activate or inhibit cytokine signaling and possibly affect different aspects of immunity.
